A KEGG organism pathway
Organism: Erwinia billingiae (Prokaryotes > Bacteria > Enterobacteria > Erwinia)
Derived from the reference map by orthology, which does not show that the pathway is active here.

Reaction sequence 1
(1) D-Galactose <=> alpha-D-Galactose (R10619, EC 5.1.3.3). Catalysed by aldose 1-epimerase: galM (EbC_13230).
(2) alpha-D-Galactose => alpha-D-Galactose 1-phosphate. ATP + alpha-D-Galactose <=> ADP + alpha-D-Galactose 1-phosphate (R01092, EC 2.7.1.6). Catalysed by galactokinase: galK (EbC_13240).
(3) alpha-D-Galactose 1-phosphate + UDP-glucose <=> UDP-alpha-D-galactose + D-Glucose 1-phosphate. UDP-glucose + alpha-D-Galactose 1-phosphate <=> D-Glucose 1-phosphate + UDP-alpha-D-galactose (R00955, EC 2.7.7.12). Catalysed by UDPglucose--hexose-1-phosphate uridylyltransferase: galT (EbC_13250).
(4) UDP-alpha-D-galactose <=> UDP-glucose. UDP-glucose <=> UDP-alpha-D-galactose (R00291, EC 5.1.3.2). Catalysed by UDP-glucose 4-epimerase: galE (EbC_29290).

Reaction sequence 2
(1) D-Galactonate => 2-Dehydro-3-deoxy-D-galactonate. D-Galactonate <=> 2-Dehydro-3-deoxy-D-galactonate + H2O (R03033, EC 4.2.1.6). Catalysed by galactonate dehydratase: dgoD (EbC_45570).
(2) 2-Dehydro-3-deoxy-D-galactonate => 2-Dehydro-3-deoxy-6-phospho-D-galactonate. ATP + 2-Dehydro-3-deoxy-D-galactonate <=> ADP + 2-Dehydro-3-deoxy-6-phospho-D-galactonate (R03387, EC 2.7.1.58). Catalysed by 2-dehydro-3-deoxygalactonokinase: dgoK (EbC_45590).
(3) 2-Dehydro-3-deoxy-6-phospho-D-galactonate => D-Glyceraldehyde 3-phosphate. 2-Dehydro-3-deoxy-6-phospho-D-galactonate <=> Pyruvate + D-Glyceraldehyde 3-phosphate (R01064, EC 4.1.2.21). Catalysed by 2-dehydro-3-deoxyphosphogalactonate aldolase: dgoA (EbC_45580).
(4) D-Glyceraldehyde 3-phosphate => 3-Phospho-D-glyceroyl phosphate. D-Glyceraldehyde 3-phosphate + Orthophosphate + NAD+ <=> 3-Phospho-D-glyceroyl phosphate + NADH + H+ (R01061, EC 1.2.1.12). Catalysed by glyceraldehyde 3-phosphate dehydrogenase (phosphorylating): gapA (EbC_24210).
(5) 3-Phospho-D-glyceroyl phosphate => 3-Phospho-D-glycerate. ATP + 3-Phospho-D-glycerate <=> ADP + 3-Phospho-D-glyceroyl phosphate (R01512, EC 2.7.2.3). Catalysed by phosphoglycerate kinase: pgk (EbC_36570).

Further reactions
- D-Tagatose 6-phosphate <=> D-Tagatose 1,6-bisphosphate. D-Tagatose 6-phosphate + ATP <=> D-Tagatose 1,6-bisphosphate + ADP (R03236, EC 2.7.1.11). Catalysed by 6-phosphofructokinase 1: pfkA (EbC_01310); ATP-dependent phosphofructokinase / diphosphate-dependent phosphofructokinase: pfkA (EbC_37860).
- D-Tagatose 6-phosphate <=> D-Tagatose 1,6-bisphosphate. CTP + D-Tagatose 6-phosphate <=> CDP + D-Tagatose 1,6-bisphosphate (R03237, EC 2.7.1.11). Catalysed by 6-phosphofructokinase 1: pfkA.
- D-Tagatose 6-phosphate <=> D-Tagatose 1,6-bisphosphate. UTP + D-Tagatose 6-phosphate <=> UDP + D-Tagatose 1,6-bisphosphate (R03238, EC 2.7.1.11). Catalysed by 6-phosphofructokinase 1: pfkA.
- D-Tagatose 6-phosphate <=> D-Tagatose 1,6-bisphosphate. ITP + D-Tagatose 6-phosphate <=> IDP + D-Tagatose 1,6-bisphosphate (R03239, EC 2.7.1.11). Catalysed by 6-phosphofructokinase 1: pfkA.
- Lactose => alpha-D-Glucose + D-Galactose. Lactose + H2O <=> alpha-D-Glucose + D-Galactose (R01678, EC 3.2.1.23). Catalysed by beta-galactosidase: lacZ (EbC_09440).
- alpha-D-Glucose <=> alpha-D-Glucose 6-phosphate. ATP + alpha-D-Glucose <=> ADP + alpha-D-Glucose 6-phosphate (R01786, EC 2.7.1.2). Catalysed by glucokinase: glk (EbC_32510); glucokinase: EbC_43300.
- Galactan => D-Galactose. Galactan + H2O <=> D-Galactose + Galactan (R01105, EC 3.2.1.23). Catalysed by beta-galactosidase: lacZ; beta-galactosidase: EbC_08930.
- Sucrose => D-Glucose + D-Fructose. Sucrose + H2O <=> D-Fructose + D-Glucose (R00801, EC 3.2.1.20). Catalysed by alpha-glucosidase: EbC_45810.
- D-Glucose 1-phosphate <=> UDP-glucose. UTP + D-Glucose 1-phosphate <=> Diphosphate + UDP-glucose (R00289, EC 2.7.7.9). Catalysed by UTP--glucose-1-phosphate uridylyltransferase: galF (EbC_29300), galU (EbC_24060).
- D-Glucose 1-phosphate <=> alpha-D-Glucose 6-phosphate (R00959, EC 5.4.2.2). Catalysed by phosphoglucomutase: pgm (EbC_12800).

Compounds on the reference map, across all species
UDP-glucose; D-Glucose; UDP-alpha-D-galactose; D-Fructose 6-phosphate; Sucrose; D-Fructose; D-Glucose 1-phosphate; Glycerone phosphate; Glycerol; D-Glyceraldehyde 3-phosphate; D-Galactose; myo-Inositol; D-Mannose; Lactose; alpha-D-Glucose; alpha-D-Galactose 1-phosphate; Raffinose; D-Glyceraldehyde; alpha-D-Glucose 6-phosphate; D-Sorbitol; D-Tagatose; D-Galactonate; alpha-D-Galactose; D-Tagatose 6-phosphate; D-Galactose 6-phosphate; N-Acetyl-D-galactosamine; 2-Dehydro-3-deoxy-D-galactonate; alpha-D-Galactosyl-(1->3)-1D-myo-inositol; 2-Dehydro-3-deoxy-6-phospho-D-galactonate; Stachyose; Galactitol; D-Galactosamine; D-Galactono-1,5-lactone; D-Galactono-1,4-lactone; UDP-alpha-D-galactofuranose; D-Tagatose 1,6-bisphosphate; Lactose 6'-phosphate; Melibiitol; Epimelibiose; 3-beta-D-Galactosyl-sn-glycerol; Melibiose; D-Gal alpha 1->6D-Gal alpha 1->6D-Glucose; Galactan; Galactitol 1-phosphate; N-Acetyl-D-galactosamine 6-phosphate; D-Galactosamine 6-phosphate

The pathway described above: Galactose metabolism - Erwinia billingiae
KEGG pathway ebi00052
Class: Metabolism > Carbohydrate metabolism

Modules complete in this genome
- Galactonate degradation, De Ley-Doudoroff pathway, galactonate => glycerate-3P (M00552)
- Galactose degradation, Leloir pathway, galactose => alpha-D-glucose-1P (M00632)
- UDP-Gal biosynthesis, Gal => UDP-Gal (M00554)

Related pathways
- Glycolysis / Gluconeogenesis; Pentose phosphate pathway; Pentose and glucuronate interconversions; Fructose and mannose metabolism; Amino sugar and nucleotide sugar metabolism
